Organism: Quercus lobata
Source: MapMan bin assignment (PLAZA 5.0)

Genes assigned to this bin (3):
- QL08p056722
- LOC115962495 (mitochondrial import inner membrane translocase subunit TIM14-3-like)
- LOC115954194 (Chaperone DnaJ-domain superfamily protein)

MapMan bin: Protein translocation > mitochondrion > inner mitochondrion membrane TIM translocation system > component Pam18
Identifier: 23.2.3.2
Parent bin: Protein translocation > mitochondrion > inner mitochondrion membrane TIM translocation system
